EMBL GEMs Legionella gratiana Lyon 8420412: Murein Recycling
Organism: Legionella gratiana Lyon 8420412
30 reactions and 21 genes.
The model file names no subsystems; reactions are grouped by the subsystem or pathway that their identifiers have in BiGG, VMH, KEGG or MetaCyc, so a group may be only a fragment of its pathway.

1. L-alanyl-gamma-glutamate epimerase, EC 5.1.1.20
   L-alanine-D-glutamate <=> L-alanine-L-glutamate  (cytosol)
   Genes: WP_058498626.1

2. L-alanyl-gamma-L-glutamate peptidase, EC 3.4.13.18
   L-alanine-L-glutamate + H2O => L-Alanine + L-Glutamate  (cytosol)

3. Murein D,D-endopeptidase (murein5px4p) (periplasm)
   H2O + Two disacharide linked murein units, pentapeptide crosslinked tetrapeptide (A2pm->D-ala) (middle of chain) => Two linked disacharide pentapeptide and tetrapeptide murein units (uncrosslinked, middle of chain)  (periplasm)
   Genes: WP_058499182.1 or WP_058499968.1

4. Murein D,D-endopeptidase (murein4px4px4p) (periplasm)
   H2O + Three disacharide linked murein units (tetrapeptide crosslinked tetrapeptide (A2pm->D-ala) & tetrapeptide corsslinked tetrapeptide (A2pm->D-ala)) (middle of chain) => Three disacharide linked murein units (tetrapeptide crosslinked tetrapeptide (A2pm->D-ala), one uncrosslinked tetrapaptide) (middle of chain)  (periplasm)
   Genes: WP_058499182.1 or WP_058499968.1

5. Murein lytic transglycosylase (murein4px4p4p) (periplasm)
   Three disacharide linked murein units (tetrapeptide crosslinked tetrapeptide (A2pm->D-ala), one uncrosslinked tetrapaptide) (middle of chain) => N-Acetyl-D-glucosamine(anhydrous)N-Acetylmuramyl-tetrapeptide + Two disacharide linked murein units, tetrapeptide corsslinked tetrapeptide (A2pm->D-ala) (middle of chain)  (periplasm)
   Genes: WP_058497990.1 or WP_058498380.1 or WP_058498890.1 or WP_058499636.1 or WP_058500149.1

6. N-Acetyl-D-glucosamine(anhydrous)N-Acetylmuramyl-tetrapeptide amidase (periplasm)
   N-Acetyl-D-glucosamine(anhydrous)N-Acetylmuramyl-tetrapeptide + H2O => L-alanine-D-glutamate-meso-2,6-diaminoheptanedioate-D-alanine + N-Acetyl-D-glucosamine(anhydrous)N-Acetylmuramic acid  (periplasm)
   Genes: WP_058497894.1

7. Tetrapeptide (LalaDgluMdapDala) transport via ABC system (periplasm)
   ATP [cytosol] + H2O [cytosol] + L-alanine-D-glutamate-meso-2,6-diaminoheptanedioate-D-alanine [periplasm] => L-alanine-D-glutamate-meso-2,6-diaminoheptanedioate-D-alanine [cytosol] + ADP [cytosol] + H+ [cytosol] + Phosphate [cytosol]

8. Tetrapeptide L,D-carboxypeptidase
   L-alanine-D-glutamate-meso-2,6-diaminoheptanedioate-D-alanine + H2O => L-alanine-D-glutamate-meso-2,6-diaminoheptanedioate + D-Alanine  (cytosol)
   Genes: WP_014845037.1

9. UDP-N-acetylmuramate:L-alanyl-gamma-D-glutamyl-meso-diaminopimelate ligase
   L-alanine-D-glutamate-meso-2,6-diaminoheptanedioate + ATP + UDP-N-acetylmuramate => ADP + H+ + Phosphate + UDP-N-acetylmuramoyl-L-alanyl-D-gamma-glutamyl-meso-2,6-diaminopimelate  (cytosol)
   Genes: WP_058499664.1

10. UDP-N-acetylmuramate:L-alanyl-gamma-D-glutamyl-meso-diaminopimelate-D-alanine ligase
   L-alanine-D-glutamate-meso-2,6-diaminoheptanedioate-D-alanine + ATP + UDP-N-acetylmuramate => ADP + H+ + Phosphate + UDP-N-acetylmuramoyl-L-alanyl-D-gamma-glutamyl-meso-2,6-diaminopimelate-D-alanine  (cytosol)
   Genes: WP_058499664.1

11. UDP-N-acetylmuramoyl-L-alanyl-D-gamma-glutamyl-meso-2,6-diaminopimelate-D-alanine L,D-carboxypeptidase
   H2O + UDP-N-acetylmuramoyl-L-alanyl-D-gamma-glutamyl-meso-2,6-diaminopimelate-D-alanine => D-Alanine + UDP-N-acetylmuramoyl-L-alanyl-D-gamma-glutamyl-meso-2,6-diaminopimelate  (cytosol)
   Genes: WP_014845037.1

12. GlcNAc-anhMurNAc transport in via proton symport (periplasm)
   N-Acetyl-D-glucosamine(anhydrous)N-Acetylmuramic acid [periplasm] + H+ [periplasm] => N-Acetyl-D-glucosamine(anhydrous)N-Acetylmuramic acid [cytosol] + H+ [cytosol]
   Genes: WP_058497715.1

13. N-Acetyl-D-glucosamine(anhydrous)N-Acetylmuramyl beta -1,4-N-acetylglucosaminidase
   N-Acetyl-D-glucosamine(anhydrous)N-Acetylmuramic acid + H2O => N-Acetyl-D-glucosamine + 1,6-anhydrous-N-Acetylmuramate  (cytosol)
   Genes: WP_058497917.1

14. N-acetylglucosamine kinase, EC 2.7.1.59
   N-Acetyl-D-glucosamine + ATP => N-Acetyl-D-glucosamine 6-phosphate + ADP + H+  (cytosol)

15. 1,6-anhydrous-N-Acetylmuramate kinase
   1,6-anhydrous-N-Acetylmuramate + ATP + H2O => N-acetylmuramate 6-phosphate + ADP + H+  (cytosol)
   Genes: WP_058500162.1

16. GlcNAc-anhMurNAc tetrapeptide transport in via proton symport (periplasm)
   N-Acetyl-D-glucosamine(anhydrous)N-Acetylmuramyl-tetrapeptide [periplasm] + H+ [periplasm] => N-Acetyl-D-glucosamine(anhydrous)N-Acetylmuramyl-tetrapeptide [cytosol] + H+ [cytosol]
   Genes: WP_058497715.1

17. N-Acetyl-D-glucosamine(anhydrous)N-Acetylmuramyl-tetrapeptide amidase
   N-Acetyl-D-glucosamine(anhydrous)N-Acetylmuramyl-tetrapeptide + H2O => L-alanine-D-glutamate-meso-2,6-diaminoheptanedioate-D-alanine + N-Acetyl-D-glucosamine(anhydrous)N-Acetylmuramic acid  (cytosol)
   Genes: WP_058499652.1

18. N-Acetyl-D-glucosamine(anhydrous)N-Acetylmuramyl-tetrapeptide L,D-carboxypeptidase
   N-Acetyl-D-glucosamine(anhydrous)N-Acetylmuramyl-tetrapeptide + H2O => D-Alanine + N-Acetyl-D-glucosamine(anhydrous)N-Acetylmuramyl-tripeptide  (cytosol)
   Genes: WP_014845037.1

19. N-Acetyl-D-glucosamine(anhydrous)N-Acetylmuramyl-tripeptide amidase
   N-Acetyl-D-glucosamine(anhydrous)N-Acetylmuramyl-tripeptide + H2O => L-alanine-D-glutamate-meso-2,6-diaminoheptanedioate + N-Acetyl-D-glucosamine(anhydrous)N-Acetylmuramic acid  (cytosol)
   Genes: WP_058499652.1

20. N-Acetyl-D-glucosamine(anhydrous)N-Acetylmuramyl-tripeptide beta -1,4-N-acetylglucosaminidase
   N-Acetyl-D-glucosamine(anhydrous)N-Acetylmuramyl-tripeptide + H2O => N-Acetyl-D-glucosamine + 1,6-anhydrous-N-Acetylmuramyl-tripeptide  (cytosol)
   Genes: WP_058497917.1

21. Anhydrous-N-Acetylmuramyl-tripeptide amidase
   1,6-anhydrous-N-Acetylmuramyl-tripeptide + H2O => L-alanine-D-glutamate-meso-2,6-diaminoheptanedioate + 1,6-anhydrous-N-Acetylmuramate  (cytosol)
   Genes: WP_058499652.1

22. N-Acetyl-D-glucosamine(anhydrous)N-Acetylmuramyl-tetrapeptide beta -1,4-N-acetylglucosaminidase
   N-Acetyl-D-glucosamine(anhydrous)N-Acetylmuramyl-tetrapeptide + H2O => N-Acetyl-D-glucosamine + 1,6-anhydrous-N-Acetylmuramyl-tetrapeptide  (cytosol)
   Genes: WP_058497917.1

23. Anhydrous-N-Acetylmuramyl-tetrapeptide amidase
   1,6-anhydrous-N-Acetylmuramyl-tetrapeptide + H2O => L-alanine-D-glutamate-meso-2,6-diaminoheptanedioate-D-alanine + 1,6-anhydrous-N-Acetylmuramate  (cytosol)
   Genes: WP_058499652.1

24. Anhydrous-N-Acetylmuramyl-tetrapeptide L,D-carboxypeptidase
   1,6-anhydrous-N-Acetylmuramyl-tetrapeptide + H2O => D-Alanine + 1,6-anhydrous-N-Acetylmuramyl-tripeptide  (cytosol)
   Genes: WP_014845037.1

25. Murein D,D-endopeptidase (murein4px4p) (periplasm)
   H2O + Two disacharide linked murein units, tetrapeptide corsslinked tetrapeptide (A2pm->D-ala) (middle of chain) => Two linked disacharide tetrapeptide murein units (uncrosslinked, middle of chain)  (periplasm)
   Genes: WP_058499182.1 or WP_058499968.1

26. Murein lytic transglycosylase (murein4p4p) (periplasm)
   Two linked disacharide tetrapeptide murein units (uncrosslinked, middle of chain) => 2 N-Acetyl-D-glucosamine(anhydrous)N-Acetylmuramyl-tetrapeptide  (periplasm)
   Genes: WP_058497990.1 or WP_058498380.1 or WP_058498890.1 or WP_058499636.1 or WP_058500149.1

27. Murein L,D-endopeptidase (murein5px3p) (periplasm)
   H2O + Two disacharide linked murein units, pentapeptide corsslinked tripeptide (A2pm->A2pm) (middle of chain) => Two linked disacharide pentapeptide and tripeptide murein units (uncrosslinked, middle of chain)  (periplasm)
   Genes: WP_058497876.1 or WP_058497877.1 or WP_058498787.1 or WP_058499539.1 or WP_058499899.1 or WP_058499960.1

28. Murein lytic transglycosylase (murein4p3p) (periplasm)
   Two linked disacharide tetrapeptide and tripeptide murein units (uncrosslinked, middle of chain) => N-Acetyl-D-glucosamine(anhydrous)N-Acetylmuramyl-tripeptide + N-Acetyl-D-glucosamine(anhydrous)N-Acetylmuramyl-tetrapeptide  (periplasm)
   Genes: WP_058497990.1 or WP_058498380.1 or WP_058498890.1 or WP_058499636.1 or WP_058500149.1

29. GlcNAc-anhMurNAc tripeptide transport in via proton symport (periplasm)
   N-Acetyl-D-glucosamine(anhydrous)N-Acetylmuramyl-tripeptide [periplasm] + H+ [periplasm] => N-Acetyl-D-glucosamine(anhydrous)N-Acetylmuramyl-tripeptide [cytosol] + H+ [cytosol]
   Genes: WP_058497715.1

30. Murein lytic transglycosylase (murein3p3p) (periplasm)
   Two linked disacharide tripeptide murein units (uncrosslinked, middle of chain) => 2 N-Acetyl-D-glucosamine(anhydrous)N-Acetylmuramyl-tripeptide  (periplasm)
   Genes: WP_058497990.1 or WP_058498380.1 or WP_058498890.1 or WP_058499636.1 or WP_058500149.1